mRNA surveillance pathway - Platalea leucorodia (Eurasian spoonbill)
KEGG pathway plec03015
Organism: Platalea leucorodia (Eurasian spoonbill) (Eukaryotes > Animals > Birds > Pelecaniformes)
Genes are placed on KEGG's reference pathway by orthology. The organism may not use every step.
Only part of this genome's gene assignments is listed here.
Class: Genetic Information Processing > Translation

The mRNA surveillance pathway is a quality control mechanism that detects and degrades abnormal mRNAs. These pathways include nonsense-mediated mRNA decay (NMD), nonstop mRNA decay (NSD), and no-go decay (NGD). NMD is a mechanism that eliminates mRNAs containing premature translation-termination codons (PTCs). In vertebrates, PTCs trigger efficient NMD when located upstream of an exon junction complex (EJC). Upf3, together with Upf1 and Upf2, may signal the presence of the PTC to the 5'end of the transcript, resulting in decapping and rapid exonucleolytic digestion of the mRNA. In the NSD pathway, which targets mRNAs lacking termination codons, the ribosome is believed to translate through the 3' untranslated region and stall at the end of the poly(A) tail. NSD involves an eRF3-like protein, Ski7p, which is hypothesized to bind the empty A site of the ribosome and recruit the exosome to degrade the mRNA from the 3' end. NGD targets mRNAs with stalls in translation elongation for endonucleolytic cleavage in a process involving the Dom34 and Hbs1 proteins.

Interactions and regulation (reference wiring, genes placed by orthology)
* Key: -> activation, -| inhibition, => induced expression, =| repressed expression, --- binding, -+- dissociation, ..> indirect effect, -/- lost interaction, ... state change.
* CPSF4/CPSF4L --- WDR82

Genes
* PPP2CB (309592657): serine/threonine-protein phosphatase 2A catalytic subunit [K04382; EC 3.1.3.16]
* PPP2CA (309596275): serine/threonine-protein phosphatase 2A catalytic subunit [K04382; EC 3.1.3.16]
* LOC309601490 (309601490): nuclear cap-binding protein subunit 1 [K12882]
* NCBP1 (309602527): nuclear cap-binding protein subunit 1 [K12882]
* PABPC1 (309591425): polyadenylate-binding protein [K13126]
* PABPC1L (309596992): polyadenylate-binding protein [K13126]
* PABPC4 (309598732): polyadenylate-binding protein [K13126]
* NXT2 (309595947): NTF2-related export protein 1/2 [K14285]
* PABPN1L (309594413): polyadenylate-binding protein 2 [K14396]
* CPSF4 (309591628): cleavage and polyadenylation specificity factor subunit 4 [K14404]
* CPSF4L (309597286): cleavage and polyadenylation specificity factor subunit 4 [K14404]
* WDR82 (309595373): COMPASS component SWD2 [K14962]
* LOC309598471 (309598471): ATP-dependent RNA helicase DDX19/DBP5 [K18655; EC 5.6.2.7]
* GLE1 (309597601): nucleoporin GLE1 [K18723]
* TARDBP (309598330): TAR DNA-binding protein 43 [K23600]
